tRNA modification in Acidothermus cellulolyticus 11B ATCC 43068

Genome GCF_000015025.1 (Actinomycetota); 22 of 67 orthologous groups present.

- MiaA, tRNA A37 N6-isopentenylltransferase MiaA (COG0324; EC 2.5.1.75): ACEL_RS07640 (WP_011720319.1, 318 aa)
- MiaB, tRNA A37 methylthiotransferase MiaB (COG0621; EC 2.8.4.3): ACEL_RS07660 (WP_011720323.1, 497 aa), ACEL_RS07730 (WP_011720334.1, 475 aa)
- TsaB, tRNA A37 threonylcarbamoyladenosine modification protein TsaB (COG1214): ACEL_RS01855 (WP_011719195.1, 216 aa)
- TsaC, tRNA A37 threonylcarbamoyladenosine synthetase subunit TsaC/SUA5/YrdC (COG0009; EC 2.7.7.87): ACEL_RS03310 (WP_011719479.1, 219 aa)
- TsaD, tRNA A37 threonylcarbamoyltransferase TsaD (COG0533; EC 2.3.1.234): ACEL_RS01865 (WP_011719197.1, 343 aa)
- TsaE, tRNA A37 threonylcarbamoyladenosine biosynthesis protein TsaE (COG0802): ACEL_RS01850 (WP_011719194.1, 179 aa)
- TrmD, tRNA G37 N-methylase TrmD (COG0336; EC 2.1.1.228): ACEL_RS08025 (WP_011720393.1, 286 aa)
- MnmA, tRNA U34 2-thiouridine synthase MnmA/TrmU, contains the PP-loop ATPase domain (COG0482; EC 2.8.1.13): ACEL_RS03545 (WP_011719525.1, 362 aa)
- PcnB, tRNA nucleotidyltransferase/poly(A) polymerase (COG0617; EC 2.7.7.72): ACEL_RS11100 (WP_041835824.1, 517 aa)
- Gcd14, tRNA A58 N-methylase Trm61 (COG2519; EC 2.1.1.220): ACEL_RS06080 (WP_011720017.1, 293 aa)
- SpoU, tRNA G18 (ribose-2'-O)-methylase SpoU (COG0566; EC 2.1.1.34): ACEL_RS00440 (WP_049751306.1, 249 aa), ACEL_RS05960 (WP_041835493.1, 274 aa)
- TadA, tRNA(Arg) A34 adenosine deaminase TadA (COG0590; EC 3.5.4.33): ACEL_RS10440 (WP_011720853.1, 144 aa)
- RluF, tRNA(Tyr)-35 pseudouridylate synthase RluF (COG1187): ACEL_RS06355 (WP_011720071.1, 269 aa)
- TilS, tRNA(Ile)-lysidine synthase TilS/MesJ or tRNA-C32 2-thiocytidine synthase TtcA (COG0037; EC 6.3.4.19;EC 2.8.1.-): ACEL_RS01065 (WP_011719040.1, 398 aa)
- Trm4, tRNA-C34 or C48 C5-methylase Trm4/Trm9 (COG0144; EC:2.1.1.229;EC 2.1.1.-): ACEL_RS06575 (WP_011720112.1, 440 aa)
- TrmA, tRNA/tmRNA/rRNA uracil-C5-methylase, TrmA/RlmC/RlmD family (COG2265; EC 2.1.1.35;EC 2.1.1.189;EC 2.1.1.190): ACEL_RS07195 (WP_011720231.1, 397 aa)
- CmoM, tRNA-U34 5-carboxymethoxyuridine methylase CmoM (COG2227; EC:2.1.1.-): ACEL_RS02530 (WP_011719325.1, 197 aa)
- TapT, tRNA-U47 aminocarboxypropyltransferase TapT (COG1187; EC:2.5.1.25): ACEL_RS06355 (WP_011720071.1, 269 aa)
- TrmL, tRNA(Leu) C34 or U34 (ribose-2'-O)-methylase TrmL, contains SPOUT domain (COG0219; EC 2.1.1.207): ACEL_RS02430 (WP_011719306.1, 163 aa)
- TrmR, tRNA 5-hydroxyU34 O-methylase TrmR/YrrM (COG4122; EC 2.1.1.-): ACEL_RS09445 (WP_148204597.1, 229 aa)
- TruA, tRNA-U38,U39,U40 pseudouridine synthase TruA (COG0101; EC 5.4.99.12): ACEL_RS01745 (WP_011719173.1, 297 aa)
- TruB, tRNA-U55 pseudouridine synthase TruB (COG0130; EC 5.4.99.25): ACEL_RS07795 (WP_011720347.1, 303 aa)
Not found in this genome: DusA (COG0042), MiaE (COG4445), TcdA (COG1179), Bud32 (COG3642), Pcc1 (COG2892), Trm11 (COG1041), TrmB (COG0220), MnmC (COG4121), MnmE (COG0486), MnmG (COG0445), QueA (COG0809), QueC (COG0603), QueD (COG0720), QueE (COG0602), QueFC (COG0780), QueG (COG1600), CCA1 (COG1746), Cgi121 (COG1617), Pus10 (COG1258), SEN2 (COG1676), SelU (COG2603), Tan1 (COG1818), Tgt (COG0343), Thg1 (COG4021), TiaS (COG1571), TmcA (COG1444), TmcAL (COG1323), Trl1 (COG5324), Trm5 (COG2520), Trm7 (COG0293), TrmFO (COG1206), TrmJ (COG0565), Dcm (COG0270), CmoB (COG0500), TrmK (COG2384), TrmN6 (COG4123), TrmO (COG1720), TrmY (COG1901), Trm1 (COG1867), Trm10 (COG2419), Trm14 (COG0116), TruD (COG0585), Tyw1 (COG0731), Tyw3 (COG1590),  (COG2117)
